Benzoate degradation in unclassified Lachnospiraceae (metagenomic species pangenome msp_1124)
Subsystem of Gut microbiome atlas model msp_1124, a genome-scale metabolic model of unclassified Lachnospiraceae (metagenomic species pangenome msp_1124). It holds 7 reactions.
The model file names no subsystems; reactions are grouped by the subsystem or pathway that their identifiers have in BiGG, VMH, KEGG or MetaCyc, so a group may be only a fragment of its pathway.

- NADPH + O2 + H+ + 4-Hydroxybenzoate -> H2O + NADP + Protocatechuate in the cytosol. 4-hydroxybenzoate,NADH:oxygen oxidoreductase (3-hydroxylating) (EC 1.14.13.2, 1.14.13.33), no gene assigned.
- O2 + Protocatechuate -> 2 H+ + 3-Carboxy-cis,cis-muconate in the cytosol. Protocatechuate:oxygen 3,4-oxidoreductase (decyclizing) (EC 1.13.11.3), no gene assigned.
- 4-Carboxymuconolactone <-> H+ + 3-Carboxy-cis,cis-muconate in the cytosol. 2-Carboxy-2,5-dihydro-5-oxofuran-2-acetate lyase (decyclizing) (EC 5.5.1.2), no gene assigned.
- NADPH + H+ + Acetoacetyl-CoA -> NADP + (S)-3-Hydroxybutyryl-CoA in the cytosol. (S)-3-Hydroxybutanoyl-CoA:NADP+ oxidoreductase (EC 1.1.1.157), no gene assigned.
- H+ + 4-Carboxymuconolactone <-> CO2 + 3-oxoadipate-enol-lactone in the cytosol. 4-Carboxymuconolactone carboxy-lyase (EC 4.1.1.44), no gene assigned.
- H2O + 3-oxoadipate-enol-lactone -> H+ + 3-Oxoadipate in the cytosol. 4-Carboxymethylbut-3-en-4-olide enol-lactonohydrolase (EC 3.1.1.24), no gene assigned.
- Succinyl-CoA + 3-Oxoadipate <-> Succinate + 3-Oxoadipyl-CoA in the cytosol. Succinyl-CoA:3-oxoadipate CoA-transferase (EC 2.8.3.6), no gene assigned.